# Nutrient uptake > metal homeostasis > copper > uptake transport

Organism: Amborella trichopoda
Source: MapMan bin assignment (PLAZA 5.0)

Nutrient uptake > metal homeostasis > copper > uptake transport > copper transporter (COPT) (3):
- ATR0210G026
- ATR0210G045
- ATR0598G332

Nutrient uptake > metal homeostasis > copper > uptake transport > copper chaperone (CCH) (1):
- ATR0820G008

Identifier: 25.4.3.2
Parent bin: Nutrient uptake > metal homeostasis > copper
Child terms with annotated genes: Nutrient uptake > metal homeostasis > copper > uptake transport > copper transporter (COPT) (3); Nutrient uptake > metal homeostasis > copper > uptake transport > copper chaperone (CCH) (1)
